MapMan bin: Protein biosynthesis > ribosome biogenesis > rRNA biosynthesis > post-transcriptional rRNA modification > methylation > C/D small nucleolar ribonucleoprotein (snoRNP) rRNA methylation complex > component Snu13
Species: Lotus japonicus
Database: MapMan bin assignment (PLAZA 5.0)
Identifier: 17.1.1.2.1.5.4
Parent bin: Protein biosynthesis > ribosome biogenesis > rRNA biosynthesis > post-transcriptional rRNA modification > methylation > C/D small nucleolar ribonucleoprotein (snoRNP) rRNA methylation complex

Genes assigned to this bin (2):
- Lj1g0027472
- Lj6g0016322
